L-threonine biosynthesis in Methanomethylovorans hollandica DSM 15978

Class: Amino-acid biosynthesis. Proteins placed by automatic annotation (unreviewed entries).

Sub-pathway: L-threonine from L-aspartate
Step 1 of 5: aspartate kinase (EC 2.7.2.4). Genes: Metho_2083 (L0L1U0)
  L-aspartate + ATP = 4-phospho-L-aspartate + ADP [RHEA:23776]
Step 2 of 5: aspartate-semialdehyde dehydrogenase (EC 1.2.1.11). Genes: asd (Metho_0124, L0KSL9)
  L-aspartate 4-semialdehyde + phosphate + NADP(+) = 4-phospho-L-aspartate + NADPH + H(+) [RHEA:24284]

Not placed at a step:
Other members. Genes: Metho_1680 (L0L0H8)
